Organism: Setaria viridis
Source: MapMan bin assignment (PLAZA 5.0)

Genes assigned to this bin (1):
- LOC117838501 (probable dolichyl pyrophosphate Man9GlcNAc2 alpha-1,3-glucosyltransferase)

MapMan bin: Protein modification > glycosylation > N-linked glycosylation > dolichol-phosphate-linked oligosaccharide precursor assembly > alpha-1,3-glucosyltransferase (ALG6)
Identifier: 18.1.1.4.9
Parent bin: Protein modification > glycosylation > N-linked glycosylation > dolichol-phosphate-linked oligosaccharide precursor assembly
